UTP and CTP dephosphorylation I

Organism: Quercus lobata
Source: ValleyoakCyc enzyme list, placed on PMN pathways by enzyme name (computationally predicted pathway/genome database)

Identifier: PWY-7185
Synonyms: pyrimidine nucleotides dephosphorylation
Pathway class: UTP and CTP Dephosphorylation
Linked pathways: UTP -> superpathway of pyrimidine ribonucleotides de novo biosynthesis
Evidence in the reference record: computational

Summary (from the reference record of this pathway):
General Background The de novo pathway of pyrimidine nucleotide synthesis produces only the uridine ribonucleotide UMP. All other ribo- and deoxyribonucleotides have to be derived from that nucleotide. Neither UMP nor UDP can be directly converted to CMP or CDP, respectively. The only uridine-based nucleotide that can be converted to a cytidine-based nucleotide is the triphosphate form UTP. Thus the conversion of uridine-based nucleotides to cytidine-based nucleotides involves the phosphorylation of the de novo-synthesized UMP to UTP and its conversion to CTP (see UTP and CTP de novo biosynthesis). Since the mono- and diphosphate forms are essential for protein and lipid glycosylation reactions (for example, in compounds such as CDP-glycerol and CMP-3-deoxy-β-D-manno-octulosonate), nucleotide triphosphates need to be dephosphorylated to the mono- and diphosphate forms. There are many enzymes that catalyze phosphorylation, dephosphorylation, and amination of pyrimidine nucleotides, and these enzymes are often restricted to specific taxonomic groups. Thus, several pathway variants exist in MetaCyc to describe these transformations. About This Pathway This pathway is predicted to occur only in eukaryotes and thermophilic bacteria and archaea, since one of its key enzymes, EC 3.6.1.15, nucleoside-triphosphatase, is not present in mesophilic bacteria (note that in this pathway display, the reactions of this enzyme are actually labeled as [EC 3.6.1.5]). This enzyme removes the terminal phosphate group from nucleoside triphosphates, generating the corresponding diphophates. Even though the enzymes EC 6.3.4.2, CTP synthase (glutamine hydrolysing), CTP synthase, and EC 3.1.3.5, 5′-nucleotidase, 5′-nucleotidase, have not been studied in plants at this time, they are predicted to function in them [PMID 16669783].

Steps:
1. 2 H2O + UTP => 2 H+ + 2 phosphate + UMP (EC 3.6.1.5; RXN-12199)
   no enzyme is linked to this step in the database
2. UMP + H2O => uridine + phosphate (EC 3.1.3.5; RXN-14025)
   no enzyme is linked to this step in the database
3. 2 H2O + CTP => 2 H+ + 2 phosphate + CMP (EC 3.6.1.5; RXN-12200)
   no enzyme is linked to this step in the database
4. CMP + H2O => cytidine + phosphate (EC 3.1.3.91, 3.1.3.5; RXN-14026)
   enzyme: CMP phosphatase, encoded by QL04P048612
5. ATP + UTP + L-glutamine + H2O => 2 H+ + ADP + phosphate + CTP + L-glutamate (EC 6.3.4.2; CTPSYN-RXN)
   enzyme: CTP synthetase, encoded by QL04P096619, QL11P010275, QL11P010550, QL12P028956

Genes (5): QL04P048612, EMB2742, QL11P010275, QL11P010550, QL12P028956
